UDP-alpha-D-glucuronate biosynthesis in Aureobasidium namibiae CBS 147.97

Class: Nucleotide-sugar biosynthesis. Proteins placed by automatic annotation (unreviewed entries).

Sub-pathway: UDP-alpha-D-glucuronate from UDP-alpha-D-glucose
Step 1 of 1: UDP-glucose 6-dehydrogenase (EC 1.1.1.22). Genes: M436DRAFT_49819 (A0A074WKP8)
  UDP-alpha-D-glucose + 2 NAD(+) + H2O = UDP-alpha-D-glucuronate + 2 NADH + 3 H(+) [RHEA:23596]
